Organism: Alloscardovia omnicolens F0580. Proteins placed by automatic annotation (unreviewed entries).

Sub-pathway: AMP from ADP
Step 1 of 1: adenylate kinase (EC 2.7.4.3). Genes: adk (HMPREF9244_01488, U1SD81)
  AMP + ATP = 2 ADP [RHEA:12973]

Sub-pathway: AMP from adenine
Step 1 of 1: adenine phosphoribosyltransferase (EC 2.4.2.7). Genes: apt (HMPREF9244_01269, U1R9F6)
  AMP + diphosphate = 5-phospho-alpha-D-ribose 1-diphosphate + adenine [RHEA:16609]

Pathway: AMP biosynthesis via salvage pathway (purine metabolism) in Alloscardovia omnicolens F0580.
